Hydrolases: acting on ester bonds (EC 3.1) in the metabolic network seed_Opt99287_1 of Salmonella typhimurium (strain LT2 / SGSC1412 / ATCC 700720)

- L-Histidinol-phosphate phosphohydrolase (rxn02160): L-histidinol phosphate + H2O => L-histidinol + phosphate [cytoplasm]. Genes: peg.1999. EC 3.1.3.15
- Lysophospholipase L1 (2-acylglycerophosphotidate, n-C12:0) (periplasm) (rxn08796): 1-dodecanoyl-sn-glycerol 3-phosphate + H2O <=> sn-glycerol 3-phosphate + H(+) + dodecanoate [cytoplasm]. Genes: peg.3820. EC 3.1.1.5
- Lysophospholipase L1 (2-acylglycerophosphotidate, n-C14:0) (periplasm) (rxn08797): sn-glycerol 3-phosphate + H(+) + tetradecanoate <=> 1-tetradecanoyl-sn-glycerol 3-phosphate + H2O [cytoplasm]. Genes: peg.3820. EC 3.1.1.5
- Lysophospholipase L1 (2-acylglycerophosphotidate, n-C18:0) (periplasm) (rxn08801): sn-glycerol 3-phosphate + H(+) + octadecanoate <=> 1-octadecanoyl-sn-glycero-3-phosphate + H2O [cytoplasm]. Genes: peg.3820. EC 3.1.1.5
- Lysophospholipase L1 (2-acylglycerophosphoglycerol, n-C12:0) (periplasm) (rxn08810): sn-glycero-3-phospho-(1'-rac-glycerol) + 2 H(+) + dodecanoate <=> 1-dodecanoyl-sn-glycero-3-phospho-(1'-sn-glycerol) + H2O [cytoplasm]. Genes: peg.3820. EC 3.1.1.5
- Lysophospholipase L2 (2-acylglycerophosphotidate, n-C12:0) (rxn08817): sn-glycerol 3-phosphate + dodecanoate <=> 2-dodecanoyl-sn-glycerol 3-phosphate + H2O [cytoplasm]. Genes: peg.3820. EC 3.1.1.5
- Lysophospholipase L2 (2-acylglycerophosphotidate, n-C14:0) (rxn08818): sn-glycerol 3-phosphate + tetradecanoate <=> 2-tetradecanoyl-sn-glycerol 3-phosphate + H2O [cytoplasm]. Genes: peg.3820. EC 3.1.1.5
- Lysophospholipase L2 (2-acylglycerophosphotidate, n-C16:0) (rxn08820): hexadecanoate + sn-glycerol 3-phosphate + 3 H(+) <=> 2-hexadecanoyl-sn-glycerol 3-phosphate + H2O [cytoplasm]. Genes: peg.3820. EC 3.1.1.5
- Lysophospholipase L2 (2-acylglycerophosphotidate, n-C18:0) (rxn08822): sn-glycerol 3-phosphate + 3 H(+) + octadecanoate <=> 2-octadecanoyl-sn-glycerol 3-phosphate + H2O [cytoplasm]. Genes: peg.3820. EC 3.1.1.5
- 2'-Deoxyuridine 5'-monophosphate phosphohydrolase (rxn01521): dUMP + H2O => 2'-deoxyuridine + phosphate [cytoplasm]. Genes: peg.2823 or peg.34 or peg.479 or peg.4384 or peg.3958. EC 3.1.3.5, 3.1.3.89, 3.1.3.2
- 2'-Deoxycytidine 5'-monophosphate phosphohydrolase (rxn01218): dCMP + H2O => 2'-deoxycytidine + phosphate [cytoplasm]. Genes: peg.34 or peg.479 or peg.3958. EC 3.1.3.5, 3.1.3.89, 3.1.3.2
- Thymidylate 5'-phosphohydrolase (rxn01145): dTMP + H2O => thymidine + phosphate [cytoplasm]. Genes: peg.34 or peg.479 or peg.3958. EC 3.1.3.5, 3.1.3.89
- 2'-Deoxyadenosine 5'-monophosphate phosphohydrolase (rxn01507): dAMP + H2O => 2'-deoxyadenosine + phosphate [cytoplasm]. Genes: peg.34 or peg.479 or peg.3958. EC 3.1.3.5, 3.1.3.89, 3.1.3.2
- dGTP triphosphohydrolase (rxn01352): H(+) + triphosphate + 2'-deoxyguanosine <=> dGTP + H2O [cytoplasm]. Genes: peg.206. EC 3.1.5.1
- 2-Phosphoglycolate phosphohydrolase (rxn00980): 2-phosphoglycolate + H2O => glycolate + phosphate [cytoplasm]. Genes: peg.3362. EC 3.1.3.18
- Phospholipase A1 (phosphatidate, n-C12:0) (periplasm) (rxn09123): dodecanoate + 2-dodecanoyl-sn-glycerol 3-phosphate <=> 1,2-didodecanoyl-sn-glycerol 3-phosphate + H2O [cytoplasm]. Genes: peg.3816. EC 3.1.1.32
- Phospholipase A1 (phosphatidylethanolamine, n-C16:0) (periplasm) (rxn09133): hexadecanoate + H(+) + 2-hexadecanoyl-sn-glycero-3-phosphoethanolamine <=> 1,2-dihexadecanoyl-sn-glycero-3-phosphoethanolamine + H2O [cytoplasm]. Genes: peg.3816. EC 3.1.1.32
- Phospholipase A2 (phosphatidate, n-C12:0) (periplasm) (rxn09144): 1-dodecanoyl-sn-glycerol 3-phosphate + 2 H(+) + dodecanoate <=> 1,2-didodecanoyl-sn-glycerol 3-phosphate + H2O [cytoplasm]. Genes: peg.3816. EC 3.1.1.4
- R04594 (rxn03150): alpha-ribazole 5'-phosphate + H2O => alpha-ribazole + phosphate [cytoplasm]. Genes: peg.623. EC 3.1.3.73
- Lysophospholipase L1 (2-acylglycerophosphotidate, n-C14:1) (periplasm) (rxn08798): sn-glycerol 3-phosphate + tetradecenoic acid <=> 1-(7Z-tetradecenoyl)-sn-glycero-3-phosphate(2-) + H2O [cytoplasm]. Genes: peg.3820. EC 3.1.1.5
- Lysophospholipase L1 (2-acylglycerophosphotidate, n-C16:1) (periplasm) (rxn08800): sn-glycerol 3-phosphate + hexadecenoate <=> 1-hexadec-9-enoyl-sn-glycerol 3-phosphate + H2O [cytoplasm]. Genes: peg.3820. EC 3.1.1.5
- Lysophospholipase L1 (2-acylglycerophosphotidate, n-C18:1) (periplasm) (rxn08802): sn-glycerol 3-phosphate + octadecenoate <=> 1-octadec-11-enoyl-sn-glycerol 3-phosphate + H2O [cytoplasm]. Genes: peg.3820. EC 3.1.1.5
- Lysophospholipase L1 (2-acylglycerophosphoethanolamine, n-C12:0) (periplasm) (rxn08803): sn-glycero-3-phosphoethanolamine + dodecanoate <=> 1-Acyl-sn-glycero-3-phosphoethanolamine dodecanoyl + H2O [cytoplasm]. Genes: peg.3820. EC 3.1.1.5
- Lysophospholipase L1 (2-acylglycerophosphoethanolamine, n-C14:0) (periplasm) (rxn08804): sn-glycero-3-phosphoethanolamine + tetradecanoate <=> 1-Acyl-sn-glycero-3-phosphoethanolamine tetradecanoyl + H2O [cytoplasm]. Genes: peg.3820. EC 3.1.1.5
- Lysophospholipase L1 (2-acylglycerophosphoethanolamine, n-C14:1) (periplasm) (rxn08805): sn-glycero-3-phosphoethanolamine + tetradecenoic acid <=> 1-Acyl-sn-glycero-3-phosphoethanolamine tetradec-7-enoyl + H2O [cytoplasm]. Genes: peg.3820. EC 3.1.1.5
- Lysophospholipase L1 (2-acylglycerophosphoethanolamine, n-C16:0) (periplasm) (rxn08806): hexadecanoate + sn-glycero-3-phosphoethanolamine <=> 1-Acyl-sn-glycero-3-phosphoethanolamine hexadecanoyl + H2O [cytoplasm]. Genes: peg.3820. EC 3.1.1.5
- Lysophospholipase L1 (2-acylglycerophosphoethanolamine, n-C16:1) (periplasm) (rxn08807): sn-glycero-3-phosphoethanolamine + hexadecenoate <=> 1-Acyl-sn-glycero-3-phosphoethanolamine hexadec-9-enoyl + H2O [cytoplasm]. Genes: peg.3820. EC 3.1.1.5
- Lysophospholipase L1 (2-acylglycerophosphoethanolamine, n-C18:0) (periplasm) (rxn08808): L-2-Lysophosphatidylethanolamine + H2O => sn-glycero-3-phosphoethanolamine + octadecanoate [cytoplasm]. Genes: peg.3820. EC 3.1.1.5
- Lysophospholipase L1 (2-acylglycerophosphoethanolamine, n-C18:1) (periplasm) (rxn08809): sn-glycero-3-phosphoethanolamine + octadecenoate <=> L-2-Lysophosphatidylethanolamine + H2O [cytoplasm]. Genes: peg.3820. EC 3.1.1.5
- Lysophospholipase L1 (2-acylglycerophosphoglycerol, n-C14:0) (periplasm) (rxn08811): sn-glycero-3-phospho-(1'-rac-glycerol) + tetradecanoate <=> 1-Acyl-sn-glycero-3-phosphoglycerol tetradecanoyl + H2O [cytoplasm]. Genes: peg.3820. EC 3.1.1.5
- Lysophospholipase L1 (2-acylglycerophosphoglycerol, n-C14:1) (periplasm) (rxn08812): sn-glycero-3-phospho-(1'-rac-glycerol) + tetradecenoic acid <=> 1-Acyl-sn-glycero-3-phosphoglycerol tetradec-7-enoyl + H2O [cytoplasm]. Genes: peg.3820. EC 3.1.1.5
- Lysophospholipase L1 (2-acylglycerophosphoglycerol, n-C16:0) (periplasm) (rxn08813): hexadecanoate + sn-glycero-3-phospho-(1'-rac-glycerol) <=> 1-Acyl-sn-glycero-3-phosphoglycerol hexadecanoyl + H2O [cytoplasm]. Genes: peg.3820. EC 3.1.1.5
- Lysophospholipase L1 (2-acylglycerophosphoglycerol, n-C16:1) (periplasm) (rxn08814): sn-glycero-3-phospho-(1'-rac-glycerol) + hexadecenoate <=> 1-Acyl-sn-glycero-3-phosphoglycerol hexadec-9-enoyl + H2O [cytoplasm]. Genes: peg.3820. EC 3.1.1.5
- Lysophospholipase L1 (2-acylglycerophosphoglycerol, n-C18:0) (periplasm) (rxn08815): sn-glycero-3-phospho-(1'-rac-glycerol) + octadecanoate <=> 1-Acyl-sn-glycero-3-phosphoglycerol octadecanoyl + H2O [cytoplasm]. Genes: peg.3820. EC 3.1.1.5
- Lysophospholipase L1 (2-acylglycerophosphoglycerol, n-C18:1) (periplasm) (rxn08816): sn-glycero-3-phospho-(1'-rac-glycerol) + octadecenoate <=> 1-Acyl-sn-glycero-3-phosphoglycerol octadec-11-enoyl + H2O [cytoplasm]. Genes: peg.3820. EC 3.1.1.5
- Lysophospholipase L2 (2-acylglycerophosphotidate, n-C14:1) (rxn08819): sn-glycerol 3-phosphate + tetradecenoic acid <=> 2-tetradec-7-enoyl-sn-glycerol 3-phosphate + H2O [cytoplasm]. Genes: peg.3820. EC 3.1.1.5
- Lysophospholipase L2 (2-acylglycerophosphotidate, n-C16:1) (rxn08821): sn-glycerol 3-phosphate + hexadecenoate <=> 2-hexadec-9-enoyl-sn-glycerol 3-phosphate + H2O [cytoplasm]. Genes: peg.3820. EC 3.1.1.5
- Lysophospholipase L2 (2-acylglycerophosphotidate, n-C18:1) (rxn08823): sn-glycerol 3-phosphate + octadecenoate <=> 2-octadec-11-enoyl-sn-glycerol 3-phosphate + H2O [cytoplasm]. Genes: peg.3820. EC 3.1.1.5
- Lysophospholipase L2 (2-acylglycerophosphoethanolamine, n-C12:0) (rxn08838): sn-glycero-3-phosphoethanolamine + dodecanoate <=> 2-Acyl-sn-glycero-3-phosphoethanolamine dodecanoyl + H2O [cytoplasm]. Genes: peg.3820. EC 3.1.1.5
- Lysophospholipase L2 (2-acylglycerophosphoethanolamine, n-C14:0) (rxn08839): sn-glycero-3-phosphoethanolamine + tetradecanoate <=> 2-Acyl-sn-glycero-3-phosphoethanolamine tetradecanoyl + H2O [cytoplasm]. Genes: peg.3820. EC 3.1.1.5
- Lysophospholipase L2 (2-acylglycerophosphoethanolamine, n-C14:1) (rxn08840): sn-glycero-3-phosphoethanolamine + tetradecenoic acid <=> 2-Acyl-sn-glycero-3-phosphoethanolamine tetradec-7-enoyl + H2O [cytoplasm]. Genes: peg.3820. EC 3.1.1.5
- Lysophospholipase L2 (2-acylglycerophosphoethanolamine, n-C16:1) (rxn08842): sn-glycero-3-phosphoethanolamine + hexadecenoate <=> 2-Acyl-sn-glycero-3-phosphoethanolamine hexadec-9-enoyl + H2O [cytoplasm]. Genes: peg.3820. EC 3.1.1.5
- Lysophospholipase L2 (2-acylglycerophosphoethanolamine, n-C18:1) (rxn08844): sn-glycero-3-phosphoethanolamine + octadecenoate <=> 2-Acyl-sn-glycero-3-phosphoethanolamine octadec-11-enoyl + H2O [cytoplasm]. Genes: peg.3820. EC 3.1.1.5
- Lysophospholipase L2 (2-acylglycerophosphoglycerol, n-C12:0) (rxn08845): sn-glycero-3-phospho-(1'-rac-glycerol) + dodecanoate <=> 2-Acyl-sn-glycero-3-phosphoglycerol dodecanoyl + H2O [cytoplasm]. Genes: peg.3820. EC 3.1.1.5
- Lysophospholipase L2 (2-acylglycerophosphoglycerol, n-C14:0) (rxn08846): sn-glycero-3-phospho-(1'-rac-glycerol) + tetradecanoate <=> 2-Acyl-sn-glycero-3-phosphoglycerol tetradecanoyl + H2O [cytoplasm]. Genes: peg.3820. EC 3.1.1.5
- Lysophospholipase L2 (2-acylglycerophosphoglycerol, n-C14:1) (rxn08847): sn-glycero-3-phospho-(1'-rac-glycerol) + tetradecenoic acid <=> 2-Acyl-sn-glycero-3-phosphoglycerol tetradec-7-enoyl + H2O [cytoplasm]. Genes: peg.3820. EC 3.1.1.5
- Lysophospholipase L2 (2-acylglycerophosphoglycerol, n-C16:0) (rxn08848): hexadecanoate + sn-glycero-3-phospho-(1'-rac-glycerol) <=> 2-Acyl-sn-glycero-3-phosphoglycerol hexadecanoyl + H2O [cytoplasm]. Genes: peg.3820. EC 3.1.1.5
- Lysophospholipase L2 (2-acylglycerophosphoglycerol, n-C16:1) (rxn08849): sn-glycero-3-phospho-(1'-rac-glycerol) + hexadecenoate <=> 2-Acyl-sn-glycero-3-phosphoglycerol hexadec-9-enoyl + H2O [cytoplasm]. Genes: peg.3820. EC 3.1.1.5
- Lysophospholipase L2 (2-acylglycerophosphoglycerol, n-C18:0) (rxn08850): sn-glycero-3-phospho-(1'-rac-glycerol) + octadecanoate <=> 2-Acyl-sn-glycero-3-phosphoglycerol octadecanoyl + H2O [cytoplasm]. Genes: peg.3820. EC 3.1.1.5
- Lysophospholipase L2 (2-acylglycerophosphoglycerol, n-C18:1) (rxn08851): sn-glycero-3-phospho-(1'-rac-glycerol) + octadecenoate <=> 2-Acyl-sn-glycero-3-phosphoglycerol octadec-11-enoyl + H2O [cytoplasm]. Genes: peg.3820. EC 3.1.1.5
- phosphatidylglycerol phosphate phosphatase (periplasm, n-C14:0) (rxn09101): Phosphatidylglycerophosphate (didodecanoyl, n-C12:0) + H2O => Phosphatidylglycerol didodecanoyl + phosphate [cytoplasm]. Genes: peg.405. EC 3.1.3.27
- phosphatidylglycerol phosphate phosphatase (periplasm, n-C14:0) (rxn09102): Phosphatidylglycerophosphate (ditetradecanoyl, n-C14:0) + H2O => Phosphatidylglycerol ditetradecanoyl + phosphate [cytoplasm]. Genes: peg.405. EC 3.1.3.27
- phosphatidylglycerol phosphate phosphatase (periplasm, n-C14:1) (rxn09103): Phosphatidylglycerophosphate (ditetradec-7-enoyl, n-C14:1) + H2O => Phosphatidylglycerol ditetradec-7-enoyl + phosphate [cytoplasm]. Genes: peg.405. EC 3.1.3.27
- phosphatidylglycerol phosphate phosphatase (periplasm, n-C18:1) (rxn09107): Phosphatidylglycerophosphate (dioctadec-11-enoyl, n-C18:1) + H2O => Phosphatidylglycerol dioctadec-11-enoyl + phosphate [cytoplasm]. Genes: peg.405. EC 3.1.3.27
- Phospholipase A1 (phosphatidate, n-C14:0) (periplasm) (rxn09124): tetradecanoate + 2-tetradecanoyl-sn-glycerol 3-phosphate <=> 1,2-ditetradecanoyl-sn-glycerol 3-phosphate + H2O [cytoplasm]. Genes: peg.3816. EC 3.1.1.32
- Phospholipase A1 (phosphatidate, n-C14:1) (periplasm) (rxn09125): 2-tetradec-7-enoyl-sn-glycerol 3-phosphate + tetradecenoic acid <=> 1,2-ditetradec-7-enoyl-sn-glycerol 3-phosphate + H2O [cytoplasm]. Genes: peg.3816. EC 3.1.1.32
- Phospholipase A1 (phosphatidate, n-C16:1) (periplasm) (rxn09127): 2-hexadec-9-enoyl-sn-glycerol 3-phosphate + hexadecenoate <=> 1,2-dihexadec-9-enoyl-sn-glycerol 3-phosphate + H2O [cytoplasm]. Genes: peg.3816. EC 3.1.1.32
- Phospholipase A1 (phosphatidate, n-C18:1) (periplasm) (rxn09129): 2-octadec-11-enoyl-sn-glycerol 3-phosphate + octadecenoate <=> 1,2-dioctadec-11-enoyl-sn-glycerol 3-phosphate + H2O [cytoplasm]. Genes: peg.3816. EC 3.1.1.32
- Phospholipase A1 (phosphatidylethanolamine, n-C12:0) (periplasm) (rxn09130): 2-Acyl-sn-glycero-3-phosphoethanolamine dodecanoyl + dodecanoate <=> phosphatidylethanolamine didodecanoyl + H2O [cytoplasm]. Genes: peg.3816. EC 3.1.1.32
- Phospholipase A1 (phosphatidylethanolamine, n-C14:0) (periplasm) (rxn09131): phosphatidylethanolamine ditetradecanoyl + H2O <=> tetradecanoate + 2-Acyl-sn-glycero-3-phosphoethanolamine tetradecanoyl [cytoplasm]. Genes: peg.3816. EC 3.1.1.32
- Phospholipase A1 (phosphatidylethanolamine, n-C14:1) (periplasm) (rxn09132): 2-Acyl-sn-glycero-3-phosphoethanolamine tetradec-7-enoyl + tetradecenoic acid <=> phosphatidylethanolamine ditetradec-7-enoyl + H2O [cytoplasm]. Genes: peg.3816. EC 3.1.1.32
- Phospholipase A1 (phosphatidylethanolamine, n-C16:1) (periplasm) (rxn09134): 2-Acyl-sn-glycero-3-phosphoethanolamine hexadec-9-enoyl + hexadecenoate <=> phosphatidylethanolamine dihexadec-9enoyl + H2O [cytoplasm]. Genes: peg.3816. EC 3.1.1.32
- Phospholipase A1 (phosphatidylethanolamine, n-C18:1) (periplasm) (rxn09136): 2-Acyl-sn-glycero-3-phosphoethanolamine octadec-11-enoyl + octadecenoate <=> phosphatidylethanolamine dioctadec-11-enoyl + H2O [cytoplasm]. Genes: peg.3816. EC 3.1.1.32
- Phospholipase A1 (phosphatidylglycerol, n-C12:0) (periplasm) (rxn09137): 2-Acyl-sn-glycero-3-phosphoglycerol dodecanoyl + dodecanoate <=> Phosphatidylglycerol didodecanoyl + H2O [cytoplasm]. Genes: peg.3816. EC 3.1.1.32
- Phospholipase A1 (phosphatidylglycerol, n-C14:0) (periplasm) (rxn09138): Phosphatidylglycerol ditetradecanoyl + H2O <=> 2-Acyl-sn-glycero-3-phosphoglycerol tetradecanoyl + tetradecanoate [cytoplasm]. Genes: peg.3816. EC 3.1.1.32
- Phospholipase A1 (phosphatidylglycerol, n-C14:1) (periplasm) (rxn09139): Phosphatidylglycerol ditetradec-7-enoyl + H2O <=> 2-Acyl-sn-glycero-3-phosphoglycerol tetradec-7-enoyl + tetradecenoic acid [cytoplasm]. Genes: peg.3816. EC 3.1.1.32
- Phospholipase A1 (phosphatidylglycerol, n-C16:0) (periplasm) (rxn09140): hexadecanoate + 2-Acyl-sn-glycero-3-phosphoglycerol hexadecanoyl <=> Phosphatidylglycerol dihexadecanoyl + H2O [cytoplasm]. Genes: peg.3816. EC 3.1.1.32
- Phospholipase A1 (phosphatidylglycerol, n-C16:1) (periplasm) (rxn09141): 2-Acyl-sn-glycero-3-phosphoglycerol hexadec-9-enoyl + hexadecenoate <=> Phosphatidylglycerol dihexadec-9-enoyl + H2O [cytoplasm]. Genes: peg.3816. EC 3.1.1.32
- Phospholipase A1 (phosphatidylglycerol, n-C18:0) (periplasm) (rxn09142): 2-Acyl-sn-glycero-3-phosphoglycerol octadecanoyl + octadecanoate <=> Phosphatidylglycerol dioctadecanoyl + H2O [cytoplasm]. Genes: peg.3816. EC 3.1.1.32
- Phospholipase A1 (phosphatidylglycerol, n-C18:1) (periplasm) (rxn09143): 2-Acyl-sn-glycero-3-phosphoglycerol octadec-11-enoyl + octadecenoate <=> Phosphatidylglycerol dioctadec-11-enoyl + H2O [cytoplasm]. Genes: peg.3816. EC 3.1.1.32
- Phospholipase A2 (phosphatidate, n-C14:0) (periplasm) (rxn09145): 1-tetradecanoyl-sn-glycerol 3-phosphate + tetradecanoate <=> 1,2-ditetradecanoyl-sn-glycerol 3-phosphate + H2O [cytoplasm]. Genes: peg.3816. EC 3.1.1.4
- Phospholipase A2 (phosphatidate, n-C14:1) (periplasm) (rxn09146): tetradecenoic acid + 1-(7Z-tetradecenoyl)-sn-glycero-3-phosphate(2-) <=> 1,2-ditetradec-7-enoyl-sn-glycerol 3-phosphate + H2O [cytoplasm]. Genes: peg.3816. EC 3.1.1.4
- Phospholipase A2 (phosphatidate, n-C16:1) (periplasm) (rxn09148): hexadecenoate + 1-hexadec-9-enoyl-sn-glycerol 3-phosphate <=> 1,2-dihexadec-9-enoyl-sn-glycerol 3-phosphate + H2O [cytoplasm]. Genes: peg.3816. EC 3.1.1.4
- Phospholipase A2 (phosphatidate, n-C18:1) (periplasm) (rxn09150): octadecenoate + 1-octadec-11-enoyl-sn-glycerol 3-phosphate <=> 1,2-dioctadec-11-enoyl-sn-glycerol 3-phosphate + H2O [cytoplasm]. Genes: peg.3816. EC 3.1.1.4
- Phospholipase A2 (phosphatidylethanolamine, n-C12:0) (periplasm) (rxn09151): 1-Acyl-sn-glycero-3-phosphoethanolamine dodecanoyl + dodecanoate <=> phosphatidylethanolamine didodecanoyl + H2O [cytoplasm]. Genes: peg.3816. EC 3.1.1.4
- Phospholipase A2 (phosphatidylethanolamine, n-C14:0) (periplasm) (rxn09152): phosphatidylethanolamine ditetradecanoyl + H2O <=> tetradecanoate + 1-Acyl-sn-glycero-3-phosphoethanolamine tetradecanoyl [cytoplasm]. Genes: peg.3816. EC 3.1.1.4
- Phospholipase A2 (phosphatidylethanolamine, n-C14:1) (periplasm) (rxn09153): phosphatidylethanolamine ditetradec-7-enoyl + H2O <=> 1-Acyl-sn-glycero-3-phosphoethanolamine tetradec-7-enoyl + tetradecenoic acid [cytoplasm]. Genes: peg.3816. EC 3.1.1.4
- Phospholipase A2 (phosphatidylethanolamine, n-C16:0) (periplasm) (rxn09154): hexadecanoate + 1-Acyl-sn-glycero-3-phosphoethanolamine hexadecanoyl <=> 1,2-dihexadecanoyl-sn-glycero-3-phosphoethanolamine + H2O [cytoplasm]. Genes: peg.3816. EC 3.1.1.4
- Phospholipase A2 (phosphatidylethanolamine, n-C16:1) (periplasm) (rxn09155): 1-Acyl-sn-glycero-3-phosphoethanolamine hexadec-9-enoyl + hexadecenoate <=> phosphatidylethanolamine dihexadec-9enoyl + H2O [cytoplasm]. Genes: peg.3816. EC 3.1.1.4
- Phospholipase A2 (phosphatidylethanolamine, n-C18:0) (periplasm) (rxn09156): octadecanoate + L-2-Lysophosphatidylethanolamine <=> phosphatidylethanolamine dioctadecanoyl + H2O [cytoplasm]. Genes: peg.3816. EC 3.1.1.4
- Phospholipase A2 (phosphatidylethanolamine, n-C18:1) (periplasm) (rxn09157): phosphatidylethanolamine dioctadec-11-enoyl + H2O <=> octadecenoate + L-2-Lysophosphatidylethanolamine [cytoplasm]. Genes: peg.3816. EC 3.1.1.4
- Phospholipase A2 (phosphatidylglycerol, n-C12:0) (periplasm) (rxn09158): 1-dodecanoyl-sn-glycero-3-phospho-(1'-sn-glycerol) + dodecanoate <=> Phosphatidylglycerol didodecanoyl + H2O [cytoplasm]. Genes: peg.3816. EC 3.1.1.4
- Phospholipase A2 (phosphatidylglycerol, n-C14:0) (periplasm) (rxn09159): Phosphatidylglycerol ditetradecanoyl + H2O <=> 1-Acyl-sn-glycero-3-phosphoglycerol tetradecanoyl + tetradecanoate [cytoplasm]. Genes: peg.3816. EC 3.1.1.4
- Phospholipase A2 (phosphatidylglycerol, n-C14:1) (periplasm) (rxn09160): Phosphatidylglycerol ditetradec-7-enoyl + H2O <=> 1-Acyl-sn-glycero-3-phosphoglycerol tetradec-7-enoyl + tetradecenoic acid [cytoplasm]. Genes: peg.3816. EC 3.1.1.4
- Phospholipase A2 (phosphatidylglycerol, n-C16:0) (periplasm) (rxn09161): hexadecanoate + 1-Acyl-sn-glycero-3-phosphoglycerol hexadecanoyl <=> Phosphatidylglycerol dihexadecanoyl + H2O [cytoplasm]. Genes: peg.3816. EC 3.1.1.4
- Phospholipase A2 (phosphatidylglycerol, n-C16:1) (periplasm) (rxn09162): 1-Acyl-sn-glycero-3-phosphoglycerol hexadec-9-enoyl + hexadecenoate <=> Phosphatidylglycerol dihexadec-9-enoyl + H2O [cytoplasm]. Genes: peg.3816. EC 3.1.1.4
- Phospholipase A2 (phosphatidylglycerol, n-C18:0) (periplasm) (rxn09163): 1-Acyl-sn-glycero-3-phosphoglycerol octadecanoyl + octadecanoate <=> Phosphatidylglycerol dioctadecanoyl + H2O [cytoplasm]. Genes: peg.3816. EC 3.1.1.4
- Phospholipase A2 (phosphatidylglycerol, n-C18:1) (periplasm) (rxn09164): Phosphatidylglycerol dioctadec-11-enoyl + H2O <=> octadecenoate + 1-Acyl-sn-glycero-3-phosphoglycerol octadec-11-enoyl [cytoplasm]. Genes: peg.3816. EC 3.1.1.4
- isoheptadecanoyl-Phosphatidylglycerophosphate phosphohydrolase (rxn10265): Diisoheptadecanoylphosphatidylglycerophosphate + H2O => Diisoheptadecanoylphosphatidylglycerol + phosphate [cytoplasm]. Genes: peg.405. EC 3.1.3.27
- anteisoheptadecanoyl-Phosphatidylglycerophosphate phosphohydrolase (rxn10266): Dianteisoheptadecanoylphosphatidylglycerophosphate + H2O => Dianteisoheptadecanoylphosphatidylglycerol + phosphate [cytoplasm]. Genes: peg.405. EC 3.1.3.27
- isotetradecanoyl-Phosphatidylglycerophosphate phosphohydrolase (rxn10267): Diisotetradecanoylphosphatidylglycerophosphate + H2O => Diisotetradecanoylphosphatidylglycerol + phosphate [cytoplasm]. Genes: peg.405. EC 3.1.3.27
- isopentadecanoyl-Phosphatidylglycerophosphate phosphohydrolase (rxn10268): Diisopentadecanoylphosphatidylglycerophosphate + H2O => Diisopentadecanoylphosphatidylglycerol + phosphate [cytoplasm]. Genes: peg.405. EC 3.1.3.27
- anteisopentadecanoyl-Phosphatidylglycerophosphate phosphohydrolase (rxn10269): Dianteisopentadecanoylphosphatidylglycerophosphate + H2O => Dianteisopentadecanoylphosphatidylglycerol + phosphate [cytoplasm]. Genes: peg.405. EC 3.1.3.27
- isohexadecanoyl-Phosphatidylglycerophosphate phosphohydrolase (rxn10270): Diisohexadecanoylphosphatidylglycerophosphate + H2O => Diisohexadecanoylphosphatidylglycerol + phosphate [cytoplasm]. Genes: peg.405. EC 3.1.3.27
- Lysophospholipase L1 (2-acylglycerophosphotidate, n-C16:0) (periplasm) (rxn08799): hexadecanoate + sn-glycerol 3-phosphate <=> 1-hexadecanoyl-sn-glycerol 3-phosphate + H2O [cytoplasm]. Genes: peg.3820. EC 3.1.1.5
- Lysophospholipase L2 (2-acylglycerophosphoethanolamine, n-C16:0) (rxn08841): hexadecanoate + sn-glycero-3-phosphoethanolamine + H(+) <=> 2-hexadecanoyl-sn-glycero-3-phosphoethanolamine + H2O [cytoplasm]. Genes: peg.3820. EC 3.1.1.5
- Lysophospholipase L2 (2-acylglycerophosphoethanolamine, n-C18:0) (rxn08843): sn-glycero-3-phosphoethanolamine + H(+) + octadecanoate <=> 2-octadecanoyl-sn-glycero-3-phosphoethanolamine zwitterion + H2O [cytoplasm]. Genes: peg.3820. EC 3.1.1.5
- 2'-Deoxyguanosine 5'-monophosphate phosphohydrolase (rxn01445): dGMP + H2O => 2'-deoxyguanosine + phosphate [cytoplasm]. Genes: peg.34 or peg.479 or peg.3958. EC 3.1.3.5, 3.1.3.89, 3.1.3.2
- phosphatidylglycerol phosphate phosphatase (periplasm, n-C16:0) (rxn09104): Phosphatidylglycerophosphate dihexadecanoyl + H2O => Phosphatidylglycerol dihexadecanoyl + phosphate [cytoplasm]. Genes: peg.405. EC 3.1.3.27
- phosphatidylglycerol phosphate phosphatase (periplasm, n-C16:1) (rxn09105): Phosphatidylglycerophosphate dihexadec-9-enoyl + H2O => Phosphatidylglycerol dihexadec-9-enoyl + phosphate [cytoplasm]. Genes: peg.405. EC 3.1.3.27
- phosphatidylglycerol phosphate phosphatase (periplasm, n-C18:0) (rxn09106): Phosphatidylglycerophosphate dioctadecanoyl + H2O => Phosphatidylglycerol dioctadecanoyl + phosphate [cytoplasm]. Genes: peg.405. EC 3.1.3.27
- Phospholipase A1 (phosphatidate, n-C16:0) (periplasm) (rxn09126): hexadecanoate + 2-hexadecanoyl-sn-glycerol 3-phosphate <=> 1,2-dihexadecanoyl-sn-glycerol 3-phosphate + H2O [cytoplasm]. Genes: peg.3816. EC 3.1.1.32
- Phospholipase A1 (phosphatidate, n-C18:0) (periplasm) (rxn09128): octadecanoate + 2-octadecanoyl-sn-glycerol 3-phosphate <=> 1,2-dioctadecanoyl-sn-glycerol 3-phosphate + H2O [cytoplasm]. Genes: peg.3816. EC 3.1.1.32
- Phospholipase A1 (phosphatidylethanolamine, n-C18:0) (periplasm) (rxn09135): octadecanoate + 2-octadecanoyl-sn-glycero-3-phosphoethanolamine zwitterion <=> phosphatidylethanolamine dioctadecanoyl + H2O [cytoplasm]. Genes: peg.3816. EC 3.1.1.32
- Phospholipase A2 (phosphatidate, n-C16:0) (periplasm) (rxn09147): hexadecanoate + 1-hexadecanoyl-sn-glycerol 3-phosphate <=> 1,2-dihexadecanoyl-sn-glycerol 3-phosphate + H2O [cytoplasm]. Genes: peg.3816. EC 3.1.1.4
- Phospholipase A2 (phosphatidate, n-C18:0) (periplasm) (rxn09149): octadecanoate + 1-octadecanoyl-sn-glycero-3-phosphate <=> 1,2-dioctadecanoyl-sn-glycerol 3-phosphate + H2O [cytoplasm]. Genes: peg.3816. EC 3.1.1.4
- 3-Deoxy-D-manno-octulosonate-8-phosphate 8-phosphohydrolase (rxn02404): 3-deoxy-alpha-D-manno-2-octulosonate-8-phosphate + H2O => 3-deoxy-D-manno-octulosonate + phosphate [cytoplasm]. Genes: peg.3202. EC 3.1.3.45
- 2',3'-Cyclic GMP 3'-nucleotidohydrolase (rxn03483): 2',3'-cyclophospho-GMP + H2O => H(+) + 3'-GMP [cytoplasm]. Genes: peg.4237. EC 3.1.4.16
- [Acyl-carrier-protein] 4'-pantetheine-phosphohydrolase (rxn06022): Apoprotein [acyl carrier protein] + (R)-4'-phosphopantetheine <=> ACP + H2O [cytoplasm]. Genes: peg.389. EC 3.1.4.14
- Guanosine 5'-monophosphate phosphohydrolase (rxn00913): GMP + H2O => guanosine + phosphate [cytoplasm]. Genes: peg.34 or peg.479 or peg.3958. EC 3.1.3.5, 3.1.3.2
- Nicotinamide ribonucleotide phosphohydrolase (rxn01670): beta-nicotinamide D-ribonucleotide + H2O => beta-nicotinamide D-riboside + phosphate [cytoplasm]. Genes: peg.34 or peg.479 or peg.3958 or peg.4087. EC 3.1.3.5
- Nicotinate D-ribonucleotide phosphohydrolase (rxn02400): nicotinate beta-D-ribonucleotide + H2O => beta-D-ribosylnicotinate + phosphate [cytoplasm]. Genes: peg.34 or peg.479 or peg.3958. EC 3.1.3.5
- Xanthosine 5'-phosphate phosphohydrolase (rxn01961): XMP + H2O => xanthosine + phosphate [cytoplasm]. Genes: peg.34 or peg.479 or peg.3958. EC 3.1.3.5
- Inosine 5'-monophosphate phosphohydrolase (rxn00831): IMP + H2O => inosine + phosphate [cytoplasm]. Genes: peg.34 or peg.479 or peg.3958. EC 3.1.3.5, 3.1.3.99
- Uridine 5'-monophosphate phosphohydrolase (rxn00708): UMP + H2O => uridine + phosphate [cytoplasm]. Genes: peg.34 or peg.479 or peg.3958. EC 3.1.3.5, 3.1.3.2, 3.1.3.91
- Adenosine 5'-monophosphate phosphohydrolase (rxn00132): AMP + H2O => adenosine + phosphate [cytoplasm]. Genes: peg.34 or peg.479 or peg.3958. EC 3.1.3.5, 3.1.3.2
- 6-Phospho-D-glucono-1,5-lactone lactonohydrolase (rxn01476): 6-phospho-D-glucono-1,5-lactone + H2O <=> 6-phospho-D-gluconate + H(+) [cytoplasm]. Genes: peg.752. EC 3.1.1.31
- guanosine-3',5'-bis(diphosphate) 3'-diphosphohydrolase (rxn00242): guanosine 3',5'-bis(diphosphate) + H2O => GDP + diphosphate + H(+) [cytoplasm]. Genes: peg.3618. EC 3.1.7.2
- 2',3'-Cyclic AMP 3'-nucleotidohydrolase (rxn02521): 2',3'-cyclophospho-AMP + H2O => 3'-AMP + H(+) [cytoplasm]. Genes: peg.4237. EC 3.1.4.16
- 2',3'-Cyclic UMP 3'-nucleotidohydrolase (rxn02522): 2',3'-cyclophospho-UMP + H2O => 3'-UMP + H(+) [cytoplasm]. Genes: peg.4237. EC 3.1.4.16
- Adenosine 3',5'-bisphosphate 3'-phosphohydrolase (rxn00137): adenosine 3',5'-bisphosphate + H2O => AMP + phosphate [cytoplasm]. Genes: peg.4238. EC 3.1.3.7
- (R)-S-Lactoylglutathione hydrolase (rxn01274): (R)-S-lactoylglutathione + H2O => (R)-lactate + H(+) + glutathione [cytoplasm]. Genes: peg.252. EC 3.1.2.6
- sn-Glycero-3-phosphocholine glycerophosphohydrolase (rxn00758): sn-glycerol 3-phosphate + H(+) + choline <=> sn-glycerol 3-phosphocholine + H2O [cytoplasm]. Genes: peg.2205 or peg.3430. EC 3.1.4.46, 3.1.4.2
- Glycerophosphodiester phosphodiesterase (rxn08669): sn-glycero-3-phospho-(1'-rac-glycerol) + H2O <=> sn-glycerol 3-phosphate + H(+) + glycerol [cytoplasm]. Genes: peg.2205 or peg.3430. EC 3.1.4.46
- D-glycero-beta-D-manno-heptose 1,7-bisphosphate 7-phosphohydrolase (rxn03919): D-glycero-beta-D-manno-heptose 1,7-bisphosphate + H2O => D-glycero-beta-D-manno-heptose 1-phosphate + phosphate [cytoplasm]. Genes: peg.245. EC 3.1.3.82
- 1D-myo-Inositol 1-phosphate phosphohydrolase (rxn00881): 1D-myo-inositol 1-phosphate + H2O => myo-inositol + phosphate [cytoplasm]. Genes: peg.2460. EC 3.1.3.25
- 1D-myo-Inositol 4-phosphate phosphohydrolase (rxn00882): 1D-myo-inositol 4-phosphate + H2O => myo-inositol + phosphate [cytoplasm]. Genes: peg.2460. EC 3.1.3.25
- 1D-myo-Inositol 3-phosphate phosphohydrolase (rxn00883): 1D-myo-inositol 3-phosphate + H2O => myo-inositol + phosphate [cytoplasm]. Genes: peg.2460. EC 3.1.3.25
- sn-Glycero-3-phosphoethanolamine glycerophosphohydrolase (rxn01073): sn-glycero-3-phosphoethanolamine + H2O <=> sn-glycerol 3-phosphate + H(+) + ethanolamine [cytoplasm]. Genes: peg.2205 or peg.3430. EC 3.1.4.2, 3.1.4.46
- Trehalose-6-phosphate phosphohydrolase (rxn02004): alpha,alpha-trehalose 6-phosphate + H2O => alpha,alpha-trehalose + phosphate [cytoplasm]. Genes: peg.1868. EC 3.1.3.12
- D-Fructose-1,6-bisphosphate 1-phosphohydrolase (rxn00549): beta-D-fructose 1,6-bisphosphate + H2O => beta-D-fructose 6-phosphate + phosphate [cytoplasm]. Genes: peg.4249 or peg.3939. EC 3.1.3.11
- R07677 (rxn07492): L-Ascorbate 6-phosphate + H2O => 3-dehydro-L-gulonate 6-phosphate + H(+) [cytoplasm]. Genes: peg.4216. EC 3.1.1.-
- 2-Amino-4-hydroxy-6-(erythro-1,2,3-trihydroxypropyl) dihydropteridine triphosphate phosphohydrolase (alkaline optimum) (rxn03167): 7,8-Dihydroneopterin 3'-triphosphate + 3 H2O => Dihydroneopterin + 3 H(+) + 3 phosphate [cytoplasm]. EC 3.1.3.1
- D-Glucose-1-phosphate phosphohydrolase (rxn00221): alpha-D-glucose 1-phosphate + H2O => D-glucose + phosphate [cytoplasm]. Genes: peg.1083. EC 3.1.3.10
- O-phospho-L-serine phosphohydrolase (rxn00420): O-phospho-L-serine + H2O => L-serine + phosphate [cytoplasm]. Genes: peg.2122 or peg.4403. EC 3.1.3.3
- Cytidine-5'-monophosphate phosphohydrolase (rxn00363): CMP + H2O => cytidine + phosphate [cytoplasm]. Genes: peg.34 or peg.479 or peg.3958. EC 3.1.3.5, 3.1.3.91, 3.1.3.2
- R07280 (rxn05039): 5-Amino-6--5-phosphoribitylaminouracil + H2O => 4--1-D-Ribitylamino-5-aminouracil + phosphate [cytoplasm]. EC 3.1.3.104
- Choline sulfate sulfohydrolase (rxn00756): choline sulfate + H2O => H(+) + sulfate + choline [cytoplasm]. Genes: peg.83. EC 3.1.6.6
- 2',3'-Cyclic CMP 3'-nucleotidohydrolase (rxn02762): 2',3'-cyclophospho-CMP + H2O => H(+) + 3'-CMP [cytoplasm]. Genes: peg.4237. EC 3.1.4.16
